Pathway: Valine, leucine and isoleucine biosynthesis - Haliaeetus albicilla (white-tailed eagle)
KEGG pathway hald00290
Organism: Haliaeetus albicilla (white-tailed eagle) (Eukaryotes > Animals > Birds > Accipitriformes)
Genes are placed on KEGG's reference pathway by orthology. The organism may not use every step.
Class: Metabolism > Amino acid metabolism

[Reactions]
3-Methyl-2-oxobutanoic acid => L-Valine. L-Valine + 2-Oxoglutarate <=> 3-Methyl-2-oxobutanoic acid + L-Glutamate (R01214, EC 2.6.1.42). Catalysed by branched-chain amino acid aminotransferase: BCAT1 (104318760).
(S)-3-Methyl-2-oxopentanoic acid => L-Isoleucine. L-Isoleucine + 2-Oxoglutarate <=> (S)-3-Methyl-2-oxopentanoic acid + L-Glutamate (R02199, EC 2.6.1.42). Catalysed by branched-chain amino acid aminotransferase: BCAT1.
L-Threonine => 2-Oxobutanoate. L-Threonine <=> 2-Oxobutanoate + Ammonia (R00996, EC 4.3.1.19). Catalysed by threonine dehydratase: 104316910.
L-Leucine <=> 4-Methyl-2-oxopentanoate. L-Leucine + 2-Oxoglutarate <=> 4-Methyl-2-oxopentanoate + L-Glutamate (R01090, EC 2.6.1.42). Catalysed by branched-chain amino acid aminotransferase: BCAT1.
